Streptococcus porcinus NCTC10924
================================

Carbohydrate-active enzymes of this genome, by CAZy family (locus or protein name [GenBank protein]).
Taxonomy ID: 1340
Lineage: cellular organisms; Bacteria; Bacillati; Bacillota; Bacilli; Lactobacillales; Streptococcaceae; Streptococcus
Glycoside Hydrolases (GH) in 21 proteins; GlycosylTransferases (GT) in 24 proteins; Carbohydrate Esterases (CE) in 2 proteins; Carbohydrate-Binding Modules (CBM) in 5 proteins

GH1 (3): NCTC10924_00954 (BglH) [VTT43905.1]; NCTC10924_01335 (Bgla4) [VTT45068.1]; NCTC10924_01000 (LacG) [VTT44086.1]
GH2 (1): NCTC10924_00632 (UidA) [VTT42648.1]
GH3 (1): NCTC10924_00639 (Nag3) [VTT42677.1]
GH13 (3): NCTC10924_01326 (AmyS) [VTT45041.1]; NCTC10924_00322 (DexB) [VTT41773.1]; NCTC10924_01861 (TreA) [VTT47021.1]
GH23 (1): NCTC10924_00925 [VTT43795.1]
GH25 (1): NCTC10924_01245 [VTT44803.1]
GH32 (1): NCTC10924_01651 (ScrB) [VTT46286.1]
GH36 (1): NCTC10924_01438 (RafA) [VTT45475.1]
GH73 (3): NCTC10924_01620 (LytG) [VTT46161.1]; NCTC10924_01072 [VTT44299.1]; NCTC10924_01073 (Mur1.1) [VTT44302.1]
GH77 (1): NCTC10924_00679 (MalM) [VTT42833.1]
GH170 (1): NCTC10924_01329 [VTT45050.1]
GHnc (1): NCTC10924_01918 (IsaA) [VTT47192.1]
GT2 (5): NCTC10924_01129 (KfoC) [VTT44462.1]; NCTC10924_01122 [VTT44441.1]; NCTC10924_00701 (YfdH) [VTT42921.1]; NCTC10924_01119 [VTT44432.1]; NCTC10924_01128 (PgaC) [VTT44459.1]
GT4 (6): NCTC10924_01118 (Glga_1) [VTT44429.1]; NCTC10924_01325 [VTT45038.1]; NCTC10924_01130 [VTT44465.1]; NCTC10924_01324 (MgtA) [VTT45035.1]; NCTC10924_00437 (GtaA) [VTT41988.1]; NCTC10924_00777 (MfpsA) [VTT43225.1]
GT5 (1): NCTC10924_01156 (Glga_2) [VTT44543.1]
GT8 (1): NCTC10924_00438 [VTT41990.1]
GT28 (1): NCTC10924_00549 (MurG) [VTT42322.1]
GT35 (1): NCTC10924_00680 (GlgP) [VTT42837.1]
GT51 (3): NCTC10924_01528 (Pbp1A) [VTT45804.1]; NCTC10924_01837 (Pbp2A) [VTT46955.1]; NCTC10924_00149 (Pbp1B) [VTT41472.1]
GT81 (1): NCTC10924_00987 [VTT44038.1]
GT119 (2): NCTC10924_01240 (FtsW) [VTT44787.1]; NCTC10924_01190 (RodA) [VTT44642.1]
GT134 (1): NCTC10924_00778 [VTT43229.1]
GTnc (2): NCTC10924_00774 [VTT43212.1]; NCTC10924_00776 [VTT43221.1]
CE4 (1): NCTC10924_00620 (XynD) [VTT42600.1]
CE9 (1): NCTC10924_01562 (NagA) [VTT45940.1]
CBM41+CBM41+CBM48+GH13 (1): NCTC10924_00323 (PulA) [VTT41775.1]
CBM41+CBM48+GH13 (1): NCTC10924_01161 (AmyX) [VTT44558.1]
CBM48+GH13 (1): NCTC10924_01160 (GlgB) [VTT44555.1]